# Lipid metabolism > galactolipid and sulfolipid biosynthesis > phosphatidate phosphatase

Organism: Saccharum spontaneum
Source: MapMan bin assignment (PLAZA 5.0)

Genes assigned to this bin (6):
- Sspon.07G0006200-1A
- Sspon.07G0006200-3C
- Sspon.07G0006200-4D
- Sspon.07G0006200-2B
- Sspon.06G0017190-1A
- Sspon.06G0017190-2C

Identifier: 5.3.1
Parent bin: Lipid metabolism > galactolipid and sulfolipid biosynthesis
